5-phospho-alpha-D-ribose 1-diphosphate biosynthesis in Marinomonas polaris DSM 16579

Class: Metabolic intermediate biosynthesis. Proteins placed by automatic annotation (unreviewed entries).

Sub-pathway: 5-phospho-alpha-D-ribose 1-diphosphate from D-ribose 5-phosphate (route I)
Step 1 of 1: ribose-phosphate diphosphokinase (EC 2.7.6.1). Genes: prs (SAMN02745753_04394, A0A1M5M5C5)
  D-ribose 5-phosphate + ATP = 5-phospho-alpha-D-ribose 1-diphosphate + AMP + H(+) [RHEA:15609]
